Coenzyme A biosynthesis in Rodentibacter trehalosifermentans

Class: Cofactor biosynthesis. Proteins placed by automatic annotation (unreviewed entries).

Sub-pathway: CoA from (R)-pantothenate
Step 1 of 5: pantothenate kinase (EC 2.7.1.33). Genes: coaA (BKK52_05910, A0A1V3IVY2)
  (R)-pantothenate + ATP = (R)-4'-phosphopantothenate + ADP + H(+) [RHEA:16373]
Step 3 of 5: phosphopantothenoylcysteine decarboxylase (EC 4.1.1.36); phosphopantothenate--cysteine ligase (CTP) (EC 6.3.2.5). Genes: coaBC (BKK52_08560, A0A1V3IYX0)
  N-[(R)-4-phosphopantothenoyl]-L-cysteine + H(+) = (R)-4'-phosphopantetheine + CO2 [RHEA:16793]
  (R)-4'-phosphopantothenate + L-cysteine + CTP = N-[(R)-4-phosphopantothenoyl]-L-cysteine + CMP + diphosphate + H(+) [RHEA:19397]
Step 4 of 5: pantetheine-phosphate adenylyltransferase (EC 2.7.7.3). Genes: coaD (BKK52_02715, A0A1V3IN86)
  (R)-4'-phosphopantetheine + ATP + H(+) = 3'-dephospho-CoA + diphosphate [RHEA:19801]
Step 5 of 5: dephospho-CoA kinase (EC 2.7.1.24). Genes: coaE (BKK52_06300, A0A1V3J0A6)
  3'-dephospho-CoA + ATP = ADP + CoA + H(+) [RHEA:18245]
